ABC transporters - Vanessa cardui (painted lady)
KEGG pathway vcd02010
Organism: Vanessa cardui (painted lady) (Eukaryotes > Animals > Insects > Lepidoptera)
The steps and any description are KEGG's general ones. This genome's genes are matched to them by orthology.
Class: Environmental Information Processing > Membrane transport

[Genes]
124537586: phospholipid-transporting ATPase ABCA1-like [K05643]
124543446: LOW QUALITY PROTEIN: ATP-binding cassette sub-family A member 17-like [K05643]
124529987: phospholipid-transporting ATPase ABCA3-like [K05643]
124529988: phospholipid-transporting ATPase ABCA3 [K05643]
124532992: cholesterol transporter ABCA5-like [K05648]
124537354: mitochondrial potassium channel ATP-binding subunit-like [K05655]
124535628: ATP-binding cassette sub-family B member 10, mitochondrial-like [K05657]
LOC124541907 (124541907): multidrug resistance protein homolog 49-like [K05658; EC 7.6.2.2]
LOC124543069 (124543069): multidrug resistance protein homolog 49-like [K05658; EC 7.6.2.2]
LOC124538034 (124538034): multidrug resistance protein homolog 49 isoform X1 [K05658; EC 7.6.2.2]
LOC124534097 (124534097): ATP-dependent translocase ABCB1 [K05658; EC 7.6.2.2]
LOC124534159 (124534159): ATP-dependent translocase ABCB1-like [K05658; EC 7.6.2.2]
Hmt-1 (124534042): ATP-binding cassette sub-family B member 6 [K05661]
ABCB7 (124530194): uncharacterized protein LOC124530194 isoform X1 [K05662]
MRP (124531846): multidrug resistance-associated protein 1 isoform X1 [K05665; EC 7.6.2.3]
Sur (124533463): ATP-binding cassette sub-family C member Sur-like [K05667]
LOC124541895 (124541895): probable multidrug resistance-associated protein lethal(2)03659 [K05673]
LOC124542182 (124542182): ATP-binding cassette sub-family C member 4-like [K05673]
LOC124542880 (124542880): ATP-binding cassette sub-family C member 4-like [K05673]
LOC124540113 (124540113): ATP-binding cassette sub-family C member 4-like isoform X1 [K05673]
LOC124540942 (124540942): probable multidrug resistance-associated protein lethal(2)03659 [K05673]
LOC124541565 (124541565): ATP-binding cassette subfamily C member 4-like isoform X1 [K05673]
LOC124531830 (124531830): ATP-binding cassette sub-family C member 10 [K05674]
ABCD (124540450): ATP-binding cassette sub-family D member [K05676; EC 7.6.2.4]
Pmp70 (124530296): ATP-binding cassette sub-family D member 3 [K05677; EC 7.6.2.4]
Atet (124531677): ATP-binding cassette sub-family G member 4 [K05679]
LOC124531705 (124531705): ATP-binding cassette sub-family G member 1 [K05679]
LOC124531706 (124531706): ATP-binding cassette subfamily G member 4-like [K05679]
LOC124531839 (124531839): ATP-binding cassette subfamily G member 4 isoform X1 [K05679]
LOC124531979 (124531979): ATP-binding cassette sub-family G member 1-like [K05679]
LOC124532009 (124532009): ATP-binding cassette sub-family G member 1-like [K05679]
LOC124536035 (124536035): ATP-binding cassette sub-family G member 1 [K05679]
LOC124531695 (124531695): ATP-binding cassette sub-family G member 4 [K05680]
LOC124532138 (124532138): ATP-binding cassette sub-family G member 1-like isoform X1 [K05680]
124530366: ATP-binding cassette sub-family G member 5 [K05683]
124530221: ATP-binding cassette sub-family G member 8 [K05684]
